Homologous recombination - Sugiyamaella lignohabitans
KEGG pathway slb03440
Organism: Sugiyamaella lignohabitans (Eukaryotes > Fungi > Ascomycetes > Dipodascomycetes)
The steps and any description are KEGG's general ones. This genome's genes are matched to them by orthology.
Class: Genetic Information Processing > Replication and repair

Homologous recombination (HR) is essential for the accurate repair of DNA double-strand breaks (DSBs), potentially lethal lesions. HR takes place in the late S-G2 phase of the cell cycle and involves the generation of a single-stranded region of DNA, followed by strand invasion, formation of a Holliday junction, DNA synthesis using the intact strand as a template, branch migration and resolution. It is investigated that RecA/Rad51 family proteins play a central role. The breast cancer susceptibility protein Brca2 and the RecQ helicase BLM (Bloom syndrome mutated) are tumor suppressors that maintain genome integrity, at least in part, through HR.

## Genes
- MRE11 (AWJ20_1818): MRX complex nuclease subunit [K10865]
- TEL1 (AWJ20_1822): DNA-binding protein kinase TEL1 [K04728; EC 2.7.11.1]
- RAD57 (AWJ20_2007): putative DNA-dependent ATPase RAD57 [K10958]
- RFA1 (AWJ20_4011): replication factor A subunit protein RFA1 [K07466]
- RFA2 (AWJ20_5333): Rfa2p [K10739]
- RAD51 (AWJ20_98): recombinase RAD51 [K04482]
- RAD52 (AWJ20_4910): recombinase RAD52 [K10873]
- RAD54 (AWJ20_163): DNA-dependent ATPase RAD54 [K10875; EC 5.6.2.-]
- RDH54 (AWJ20_2768): DNA-dependent ATPase RDH54 [K10877; EC 5.6.2.-]
- POL3 (AWJ20_1219): DNA-directed DNA polymerase delta POL3 [K02327; EC 2.7.7.7]
- POL31 (AWJ20_968): Pol31p [K02328]
- AWJ20_2584: hypothetical protein [K03505]
- SGS1 (AWJ20_515): ATP-dependent DNA helicase SGS1 [K10901; EC 5.6.2.4]
- MUS81 (AWJ20_3277): Mus81p [K08991; EC 3.1.22.-]
- AWJ20_405: hypothetical protein [K10882; EC 3.1.22.-]
